FAD biosynthesis in Halococcus salifodinae DSM 8989

Class: Cofactor biosynthesis. Proteins placed by automatic annotation (unreviewed entries).

Sub-pathway: FAD from FMN
Step 1 of 1: FAD synthase (EC 2.7.7.2). Genes: ribL (C450_14452, M0MZ46)
  FMN + ATP + H(+) = FAD + diphosphate [RHEA:17237]
